Other glycan degradation - Phytobacter sp. MRY16-398
KEGG pathway mety00511
Organism: Phytobacter sp. MRY16-398 (Prokaryotes > Bacteria > Enterobacteria > Phytobacter)
The steps and any description are KEGG's general ones. This genome's genes are matched to them by orthology.
Class: Metabolism > Glycan biosynthesis and metabolism

[Genes]
- lacZ (MRY16398_27130): beta-galactosidase [K01190; EC 3.2.1.23]
- lacZ (MRY16398_43740): beta-galactosidase [K01190; EC 3.2.1.23]
- lacZ (MRY16398_p12230): beta-galactosidase [K01190; EC 3.2.1.23]
